MapMan bin: Cell cycle organisation > DNA replication > telomere replication > telomerase ribonucleoprotein complex
Species: Ananas comosus
Database: MapMan bin assignment (PLAZA 5.0)
Identifier: 13.2.5.1
Parent bin: Cell cycle organisation > DNA replication > telomere replication
Child terms with annotated genes: Cell cycle organisation > DNA replication > telomere replication > telomerase ribonucleoprotein complex > reverse transcriptase protein component TERT (1); Cell cycle organisation > DNA replication > telomere replication > telomerase ribonucleoprotein complex > associated component POT (3); Cell cycle organisation > DNA replication > telomere replication > telomerase ribonucleoprotein complex > associated TERT:POT-interacting component ARM (1)

Cell cycle organisation > DNA replication > telomere replication > telomerase ribonucleoprotein complex > reverse transcriptase protein component TERT (1):
- Aco021544

Cell cycle organisation > DNA replication > telomere replication > telomerase ribonucleoprotein complex > associated component POT (3):
Aco018619, Aco016680, Aco018618

Cell cycle organisation > DNA replication > telomere replication > telomerase ribonucleoprotein complex > associated TERT:POT-interacting component ARM (1):
- LOC109712063 (armadillo repeat-containing protein 6)
